Peptidoglycan biosynthesis in Candidatus Termititenax aidoneus

Class: Cell wall biogenesis. Proteins placed by automatic annotation (unreviewed entries).

Member: D-alanine--D-alanine ligase (EC 6.3.2.4). Genes: ddl (NO1_0373, A0A388T8G3)
  2 D-alanine + ATP = D-alanyl-D-alanine + ADP + phosphate + H(+) [RHEA:11224]
Member: UDP-N-acetylmuramate dehydrogenase (EC 1.3.1.98). Genes: murB (NO1_0372, A0A388T9J8)
  UDP-N-acetyl-alpha-D-muramate + NADP(+) = UDP-N-acetyl-3-O-(1-carboxyvinyl)-alpha-D-glucosamine + NADPH + H(+) [RHEA:12248]
Member: glutamate racemase (EC 5.1.1.3). Genes: murI (NO1_1414, A0A388TCI3)
  L-glutamate = D-glutamate [RHEA:12813]
Member: UDP-N-acetylmuramoyl-L-alanine--D-glutamate ligase (EC 6.3.2.9). Genes: murD (NO1_1091, A0A388TBQ9)
  UDP-N-acetyl-alpha-D-muramoyl-L-alanine + D-glutamate + ATP = UDP-N-acetyl-alpha-D-muramoyl-L-alanyl-D-glutamate + ADP + phosphate + H(+) [RHEA:16429]
Member: UDP-N-acetylglucosamine 1-carboxyvinyltransferase (EC 2.5.1.7). Genes: murA (NO1_1072, A0A388TBI9)
  phosphoenolpyruvate + UDP-N-acetyl-alpha-D-glucosamine = UDP-N-acetyl-3-O-(1-carboxyvinyl)-alpha-D-glucosamine + phosphate [RHEA:18681]
Member: UDP-N-acetylmuramate--L-alanine ligase (EC 6.3.2.8). Genes: murC (NO1_0371, A0A388T9N0)
  UDP-N-acetyl-alpha-D-muramate + L-alanine + ATP = UDP-N-acetyl-alpha-D-muramoyl-L-alanine + ADP + phosphate + H(+) [RHEA:23372]
Member: phospho-N-acetylmuramoyl-pentapeptide-transferase (EC 2.7.8.13). Genes: mraY (NO1_1090, A0A388TBX8)
  UDP-N-acetyl-alpha-D-muramoyl-L-alanyl-gamma-D-glutamyl-meso-2,6-diaminopimeloyl-D-alanyl-D-alanine + di-trans,octa-cis-undecaprenyl phosphate = di-trans,octa-cis-undecaprenyl diphospho-N-acetyl-alpha-D-muramoyl-L-alanyl-D-glutamyl-meso-2,6-diaminopimeloyl-D-alanyl-D-alanine + UMP [RHEA:28386]
Member: undecaprenyldiphospho-muramoylpentapeptide beta-N-acetylglucosaminyltransferase (EC 2.4.1.227). Genes: murG (NO1_0778, A0A388T9S4)
  di-trans,octa-cis-undecaprenyl diphospho-N-acetyl-alpha-D-muramoyl-L-alanyl-D-glutamyl-meso-2,6-diaminopimeloyl-D-alanyl-D-alanine + UDP-N-acetyl-alpha-D-glucosamine = di-trans,octa-cis-undecaprenyl diphospho-[N-acetyl-alpha-D-glucosaminyl-(1->4)]-N-acetyl-alpha-D-muramoyl-L-alanyl-D-glutamyl-meso-2,6-diaminopimeloyl-D-alanyl-D-alanine + UDP + H(+) [RHEA:31227]
Other members. Genes: NO1_0813 (A0A388T9V0)
